Glycolysis in Brugia pahangi

Class: Carbohydrate degradation. Proteins placed by automatic annotation (unreviewed entries).

Sub-pathway: D-glyceraldehyde 3-phosphate and glycerone phosphate from D-glucose
Step 1 of 4: hexokinase (EC 2.7.1.1); glucokinase (EC 2.7.1.2). Genes: BPAG_LOCUS826 (A0A0N4SYL2), BPAG_LOCUS2760 (A0A0N4T3L0)
  D-glucose + ATP = D-glucose 6-phosphate + ADP + H(+) [RHEA:17825]
  a D-hexose + ATP = a D-hexose 6-phosphate + ADP + H(+) [RHEA:22740]
  D-fructose + ATP = D-fructose 6-phosphate + ADP + H(+) [RHEA:16125]
Step 1 of 4: hexokinase (EC 2.7.1.1); glucokinase (EC 2.7.1.2); mannokinase (EC 2.7.1.7). Genes: BPAG_LOCUS2004 (A0A0N4T1I5), BPAG_LOCUS2135 (A0A0N4T1V7), BPAG_LOCUS3475 (A0A0N4T5M4)
  D-glucose + ATP = D-glucose 6-phosphate + ADP + H(+) [RHEA:17825]
  a D-hexose + ATP = a D-hexose 6-phosphate + ADP + H(+) [RHEA:22740]
  D-fructose + ATP = D-fructose 6-phosphate + ADP + H(+) [RHEA:16125]
  D-mannose + ATP = D-mannose 6-phosphate + ADP + H(+) [RHEA:11028]
Step 2 of 4: glucose-6-phosphate isomerase (EC 5.3.1.9). Genes: pgi (BPAG_LOCUS656, A0A0N4SY61)
  alpha-D-glucose 6-phosphate = beta-D-fructose 6-phosphate [RHEA:11816]
Step 3 of 4: 6-phosphofructokinase (EC 2.7.1.11). Genes: BPAG_LOCUS8844 (A0A0N4TKK9), BPAG_LOCUS9605 (A0A0N4TMH1), BPAG_LOCUS11020 (A0A0N4TR08)
  beta-D-fructose 6-phosphate + ATP = beta-D-fructose 1,6-bisphosphate + ADP + H(+) [RHEA:16109]
Step 4 of 4: fructose-bisphosphate aldolase (EC 4.1.2.13). Genes: BPAG_LOCUS8250 (A0A0N4TJ34), BPAG_LOCUS8773 (A0A0N4TKF1)
  beta-D-fructose 1,6-bisphosphate = D-glyceraldehyde 3-phosphate + dihydroxyacetone phosphate [RHEA:14729]

Sub-pathway: D-glyceraldehyde 3-phosphate from glycerone phosphate
Step 1 of 1: triose-phosphate isomerase (EC 5.3.1.1). Genes: BPAG_LOCUS4398 (A0A0N4T897), BPAG_LOCUS6585 (A0A0N4TEI5), BPAG_LOCUS7667 (A0A0N4THL6)
  D-glyceraldehyde 3-phosphate = dihydroxyacetone phosphate [RHEA:18585]

Sub-pathway: pyruvate from D-glyceraldehyde 3-phosphate
Step 2 of 5: phosphoglycerate kinase (EC 2.7.2.3). Genes: BPAG_LOCUS9606 (A0A158PR93)
  (2R)-3-phosphoglycerate + ATP = (2R)-3-phospho-glyceroyl phosphate + ADP [RHEA:14801]
Step 3 of 5: phosphoglycerate mutase (2,3-diphosphoglycerate-dependent) (EC 5.4.2.11); phosphoglycerate mutase (2,3-diphosphoglycerate-independent) (EC 5.4.2.12). Genes: BPAG_LOCUS11588 (A0A0N4TSF7)
  (2R)-2-phosphoglycerate = (2R)-3-phosphoglycerate [RHEA:15901]
Step 5 of 5: pyruvate kinase (EC 2.7.1.40). Genes: BPAG_LOCUS2438 (A0A0N4T2N8), BPAG_LOCUS3006 (A0A0N4T4A6), BPAG_LOCUS12347 (A0A0N4TUC3)
  pyruvate + ATP = phosphoenolpyruvate + ADP + H(+) [RHEA:18157]

Not placed at a step:
Other members. Genes: BPAG_LOCUS3135 (A0A0N4T4N5), BPAG_LOCUS1244 (A0A158PQ85)
